PGSC0003DMG400018469 targets
Solanum tuberosum, PlantRegMap

Method: promoter scan with the factor's binding motif, no further support

Genes with the motif in their promoter (959):
PGSC0003DMG400017261, PGSC0003DMG400038379, PGSC0003DMG400025219, PGSC0003DMG400046688, PGSC0003DMG400040823, PGSC0003DMG400001864, PGSC0003DMG400033661, PGSC0003DMG400010720, PGSC0003DMG400037636, PGSC0003DMG400001288, PGSC0003DMG400047115, PGSC0003DMG400019141, PGSC0003DMG400025408, PGSC0003DMG400017673, PGSC0003DMG400027912, PGSC0003DMG400029337, PGSC0003DMG400037132, PGSC0003DMG400001660, PGSC0003DMG400037076, PGSC0003DMG400036514, PGSC0003DMG400044563, PGSC0003DMG400009611, PGSC0003DMG400034436, PGSC0003DMG400019671, PGSC0003DMG400013654,
PGSC0003DMG402009305, PGSC0003DMG400000929, PGSC0003DMG400027143, PGSC0003DMG400000116, PGSC0003DMG400018768, PGSC0003DMG400031080, PGSC0003DMG402025066, PGSC0003DMG400013947, PGSC0003DMG400027301, PGSC0003DMG400010404, PGSC0003DMG400001742, RBCS, PGSC0003DMG400028183, PGSC0003DMG400030825, PGSC0003DMG400016721, PGSC0003DMG400024260, PGSC0003DMG400014245, PGSC0003DMG400035738, PGSC0003DMG400031102, PGSC0003DMG400019315, PGSC0003DMG400047168, PGSC0003DMG400023882, PGSC0003DMG400018818, PGSC0003DMG400004705, PGSC0003DMG400017003,
PGSC0003DMG400000861, PGSC0003DMG400027764, PGSC0003DMG400014442, PGSC0003DMG400005174, PGSC0003DMG400010472, PGSC0003DMG400018283, PGSC0003DMG400000568, PGSC0003DMG400002301, PGSC0003DMG400008754, PGSC0003DMG400037941, PGSC0003DMG400033900, PGSC0003DMG400029649, PGSC0003DMG400002093, PGSC0003DMG400004272, PGSC0003DMG400046602, PGSC0003DMG400001211, PGSC0003DMG400038646, PGSC0003DMG400022163, PGSC0003DMG400005892, PGSC0003DMG400018462, PGSC0003DMG400023838, PGSC0003DMG400004989, PGSC0003DMG402026202, PGSC0003DMG400040077, PGSC0003DMG400031749,
PGSC0003DMG400012559, PGSC0003DMG400007719, PGSC0003DMG400013268, PGSC0003DMG401000018, PGSC0003DMG400015426, PGSC0003DMG400044282, PGSC0003DMG400041370, PGSC0003DMG400009907, PGSC0003DMG400039358, PGSC0003DMG400006784, PGSC0003DMG400027797, PGSC0003DMG400002823, PGSC0003DMG400017833, PGSC0003DMG400006152, PGSC0003DMG400020867, PGSC0003DMG400015845, PGSC0003DMG400015640, PGSC0003DMG400009446, PGSC0003DMG400008461, PGSC0003DMG400002687, PGSC0003DMG400019869, PGSC0003DMG400013417, PGSC0003DMG401002858, PGSC0003DMG400014489, PGSC0003DMG400043110,
PGSC0003DMG400003717, PGSC0003DMG400016826, PGSC0003DMG401005708, PGSC0003DMG400025069, PGSC0003DMG400025262, PGSC0003DMG400013753, PGSC0003DMG400036532, PGSC0003DMG400035333, PGSC0003DMG400007738, PGSC0003DMG400018311, PGSC0003DMG400010578, PGSC0003DMG400017788, PGSC0003DMG400027150, PGSC0003DMG400013541, PGSC0003DMG400007405, PGSC0003DMG400013714, PGSC0003DMG400008664, PGSC0003DMG400025320, PGSC0003DMG400019763, PGSC0003DMG400015734, PGSC0003DMG400028467, PGSC0003DMG400030500, PGSC0003DMG402021334, PGSC0003DMG400001896, PGSC0003DMG400046819,
PGSC0003DMG400038046, PGSC0003DMG400044755, PGSC0003DMG400003612, PGSC0003DMG400024633, PGSC0003DMG400007424, PGSC0003DMG400014699, PGSC0003DMG400029497, PGSC0003DMG400036719, PGSC0003DMG400011081, PGSC0003DMG400019879, PGSC0003DMG400035214, PGSC0003DMG400014596, PGSC0003DMG400024146, PGSC0003DMG400023391, PGSC0003DMG400036922, PGSC0003DMG400002777, PGSC0003DMG400045531, PGSC0003DMG400008587, PGSC0003DMG400024863, PGSC0003DMG400023576, PGSC0003DMG400023463, PGSC0003DMG400019410, PGSC0003DMG400032157, PGSC0003DMG400011146, PGSC0003DMG400028540,
PGSC0003DMG400008568, PGSC0003DMG400002312, PGSC0003DMG401015935, PGSC0003DMG400045818, PGSC0003DMG400028222, PGSC0003DMG400030646, PGSC0003DMG400035473, PGSC0003DMG400004554, PGSC0003DMG400031345, PGSC0003DMG400029556, PGSC0003DMG400038940, PGSC0003DMG400009967, PGSC0003DMG400014372, PGSC0003DMG400024652, PGSC0003DMG400019831, PGSC0003DMG400020673, PGSC0003DMG400015594, PGSC0003DMG400001119, PGSC0003DMG403000524, PGSC0003DMG400009112, PGSC0003DMG400002488, PGSC0003DMG402023974, PGSC0003DMG400030929, PGSC0003DMG400030448, PGSC0003DMG402026045,
PGSC0003DMG400024056, PGSC0003DMG402017380, PGSC0003DMG400018233, PGSC0003DMG400015692, PGSC0003DMG400040567, PGSC0003DMG400029475, PGSC0003DMG400024710, PGSC0003DMG400012267, PGSC0003DMG400002951, PGSC0003DMG400004271, PGSC0003DMG400025001, PGSC0003DMG400001594, PGSC0003DMG400031139, PGSC0003DMG400018466, PGSC0003DMG400011101, PGSC0003DMG400045652, PGSC0003DMG400012608, PGSC0003DMG400018678, PGSC0003DMG400003245, PGSC0003DMG400046293, PGSC0003DMG400019190, PGSC0003DMG400020951, PGSC0003DMG400044216, PGSC0003DMG400007682, PGSC0003DMG400021530,
PGSC0003DMG400004686, PGSC0003DMG400021509, PGSC0003DMG400003622, PGSC0003DMG400045704, PGSC0003DMG400029948, PGSC0003DMG400010656, PGSC0003DMG400002273, PGSC0003DMG400026373, PGSC0003DMG400032245, PGSC0003DMG400000888, PGSC0003DMG400043257, PGSC0003DMG400035494, PGSC0003DMG400006045, PGSC0003DMG400047053, PGSC0003DMG400031232, PGSC0003DMG400001371, PGSC0003DMG400011792, PGSC0003DMG400018865, PGSC0003DMG400038860, PGSC0003DMG400003007, PGSC0003DMG400037284, PGSC0003DMG400003850, PGSC0003DMG400003794, PGSC0003DMG400010415, PGSC0003DMG400009908,
PGSC0003DMG400035656, PGSC0003DMG400029801, PGSC0003DMG400042562, PGSC0003DMG400000842, PGSC0003DMG400030665, PGSC0003DMG400018480, PGSC0003DMG400043457, PGSC0003DMG400014954, PGSC0003DMG400000439, PGSC0003DMG400014092, PGSC0003DMG400010821, PGSC0003DMG400026629, PGSC0003DMG400030038, DFR, PGSC0003DMG400026730, PGSC0003DMG400038819, PGSC0003DMG400031063, PGSC0003DMG400003432, PGSC0003DMG400028675, PGSC0003DMG400032149, PGSC0003DMG400030234, PGSC0003DMG400012575, PGSC0003DMG400031815, PGSC0003DMG400017255, PGSC0003DMG400028103,
PGSC0003DMG401011679, PGSC0003DMG400030959, PGSC0003DMG400000085, PGSC0003DMG400039959, PGSC0003DMG400017960, PGSC0003DMG400023517, PGSC0003DMG400024412, PGSC0003DMG400030505, PGSC0003DMG400001432, PGSC0003DMG400005419, PGSC0003DMG400028209, PGSC0003DMG401031484, PGSC0003DMG400028488, PGSC0003DMG400009966, PGSC0003DMG400004411, PGSC0003DMG400017004, PGSC0003DMG401028370, PGSC0003DMG400019387, PGSC0003DMG400035901, PGSC0003DMG400021801, PGSC0003DMG400026142, PGSC0003DMG400009432, PGSC0003DMG400018484, PGSC0003DMG400044986, PGSC0003DMG400031290,
PGSC0003DMG400022988, PGSC0003DMG400008018, PGSC0003DMG400041067, PGSC0003DMG403025742, PGSC0003DMG400014616, PGSC0003DMG400029294, PGSC0003DMG400026865, PGSC0003DMG400038550, PGSC0003DMG400045731, PGSC0003DMG400021465, PGSC0003DMG400033874, PGSC0003DMG400001362, PGSC0003DMG400046719, PGSC0003DMG400017491, PGSC0003DMG400036966, PGSC0003DMG400011439, PGSC0003DMG400040219, PGSC0003DMG400023946, PPS7, PGSC0003DMG400016526, PGSC0003DMG400001244, PGSC0003DMG400016731, PGSC0003DMG400012243, PGSC0003DMG400001812, PGSC0003DMG400028728,
PGSC0003DMG400013933, PGSC0003DMG400010170, PGSC0003DMG400044286, PGSC0003DMG400011223, PGSC0003DMG402024143, PGSC0003DMG400033885, PGSC0003DMG400022731, PGSC0003DMG402011001, PGSC0003DMG400007624, PGSC0003DMG400002000, PGSC0003DMG400006735, PGSC0003DMG400015962, PGSC0003DMG402001984, PGSC0003DMG400035350, PGSC0003DMG400018127, PGSC0003DMG400014430, PGSC0003DMG400000875, PGSC0003DMG400000981, PGSC0003DMG400034900, PGSC0003DMG400011476, PGSC0003DMG401008890, PGSC0003DMG400042837, PGSC0003DMG400002626, PGSC0003DMG400013098, PGSC0003DMG400028418,
PGSC0003DMG400003643, PGSC0003DMG400046915, PGSC0003DMG400021583, PGSC0003DMG400046755, PGSC0003DMG400020505, PGSC0003DMG400019717, PGSC0003DMG400013412, PGSC0003DMG400008413, PGSC0003DMG400006860, PGSC0003DMG400008532, PGSC0003DMG400021581, PGSC0003DMG400016814, PGSC0003DMG400004880, PGSC0003DMG400035967, PGSC0003DMG400008521, PGSC0003DMG400046135, PGSC0003DMG400040543, PGSC0003DMG401028242, PGSC0003DMG400015513, PGSC0003DMG400045822, PGSC0003DMG400011973, PGSC0003DMG400030629, PGSC0003DMG400001473, PGSC0003DMG402008019, PGSC0003DMG400038938,
PGSC0003DMG402027033, PGSC0003DMG400013296, PGSC0003DMG400031821, PGSC0003DMG402031202, PGSC0003DMG400000431, PGSC0003DMG400046839, PGSC0003DMG400035717, PGSC0003DMG400022825, PGSC0003DMG400022820, PGSC0003DMG400040774, PGSC0003DMG402002635, PGSC0003DMG400017162, PGSC0003DMG400022714, PGSC0003DMG402027271, PGSC0003DMG400030879, PGSC0003DMG400038536, PGSC0003DMG400021736, PGSC0003DMG400018071, PGSC0003DMG400025977, PGSC0003DMG400031083, PGSC0003DMG400013413, PGSC0003DMG401028457, PGSC0003DMG400022707, PGSC0003DMG401003899, PGSC0003DMG400003227,
PGSC0003DMG400000663, PGSC0003DMG400004769, PGSC0003DMG400027414, PGSC0003DMG400000434, PGSC0003DMG400023949, PGSC0003DMG401016272, PGSC0003DMG400024801, PGSC0003DMG400018500, PGSC0003DMG400021591, PGSC0003DMG402010803, PGSC0003DMG400004306, PGSC0003DMG400025375, PGSC0003DMG400025461, PGSC0003DMG400022404, PGSC0003DMG400016504, PGSC0003DMG400025386, PGSC0003DMG400000791, PGSC0003DMG400030789, PGSC0003DMG400022170, PGSC0003DMG400013239, PGSC0003DMG400014103, PGSC0003DMG400011844, PGSC0003DMG400002582, PGSC0003DMG400022487, PGSC0003DMG402028457,
PGSC0003DMG400024558, PGSC0003DMG400025227, PGSC0003DMG400033084, PGSC0003DMG400032561, PGSC0003DMG400001834, PGSC0003DMG400002574, PGSC0003DMG400006975, PGSC0003DMG400004172, PGSC0003DMG400042505, PGSC0003DMG400044449, PGSC0003DMG400030890, PGSC0003DMG400000592, PGSC0003DMG400044023, PGSC0003DMG400043769, PGSC0003DMG400025913, PGSC0003DMG400017321, PGSC0003DMG400011049, PGSC0003DMG400017627, PGSC0003DMG400024781, PGSC0003DMG400014727, PGSC0003DMG400012755, PGSC0003DMG400044250, PGSC0003DMG400004639, PGSC0003DMG400021378, PGSC0003DMG402027015,
PGSC0003DMG402026561, PGSC0003DMG400002182, PGSC0003DMG400008405, PGSC0003DMG400030332, PGSC0003DMG400033614, PGSC0003DMG400031324, PGSC0003DMG400004800, PGSC0003DMG400024586, PGSC0003DMG400024267, PGSC0003DMG400012175, PGSC0003DMG400027803, PGSC0003DMG400024017, PGSC0003DMG400023593, PGSC0003DMG400019566, PGSC0003DMG400030551, PGSC0003DMG401020664, PGSC0003DMG400001838, PGSC0003DMG400043922, PGSC0003DMG402011656, PGSC0003DMG400035394, PGSC0003DMG400015236, PGSC0003DMG400011057, PGSC0003DMG400030841, PGSC0003DMG400001180, PGSC0003DMG400026833,
PGSC0003DMG401023438, PGSC0003DMG400003632, PGSC0003DMG400020272, PGSC0003DMG400019508, PGSC0003DMG400038906, PGSC0003DMG400013679, PGSC0003DMG400018096, PGSC0003DMG400016133, PGSC0003DMG400040134, PGSC0003DMG400037645, PGSC0003DMG400008571, PGSC0003DMG400020851, PGSC0003DMG400003753, PGSC0003DMG400025328, PGSC0003DMG400022440, PGSC0003DMG400011846, PGSC0003DMG400002261, SPS, PGSC0003DMG400046413, PGSC0003DMG400007365, PGSC0003DMG400016280, PGSC0003DMG400020172, PGSC0003DMG400009194, PGSC0003DMG400035771, PGSC0003DMG400000185,
PGSC0003DMG400046327, PGSC0003DMG401020453, PGSC0003DMG402019012, PGSC0003DMG400003460, PGSC0003DMG402010623, PGSC0003DMG400039423, PGSC0003DMG400037471, PGSC0003DMG400019509, PGSC0003DMG400008168, PGSC0003DMG400030734, PGSC0003DMG400003664, PGSC0003DMG400002304, PGSC0003DMG400021165, PGSC0003DMG400040547, PGSC0003DMG400015957, PGSC0003DMG400014007, PGSC0003DMG400037547, PGSC0003DMG400041025, PGSC0003DMG400014924, PGSC0003DMG400016242, PGSC0003DMG400024327, PGSC0003DMG400014722, PGSC0003DMG401027860, PGSC0003DMG400000802, PGSC0003DMG400039788,
PGSC0003DMG400000731, PGSC0003DMG400011523, PGSC0003DMG400009927, PGSC0003DMG400041219, PGSC0003DMG400021266, PGSC0003DMG400015229, PGSC0003DMG400005665, PGSC0003DMG400002864, PGSC0003DMG400038772, PGSC0003DMG400020542, PGSC0003DMG400042925, PGSC0003DMG400041650, PGSC0003DMG400027508, PGSC0003DMG400020553, PGSC0003DMG400029407, PGSC0003DMG400017238, PGSC0003DMG400021691, PGSC0003DMG400029165, PGSC0003DMG400006096, PGSC0003DMG401023109, PGSC0003DMG400007581, PGSC0003DMG400027840, PGSC0003DMG400034115, PGSC0003DMG400025997, PGSC0003DMG400031468,
PGSC0003DMG400022721, PGSC0003DMG400004926, PGSC0003DMG400021636, PGSC0003DMG400046244, PGSC0003DMG402007810, PGSC0003DMG402004944, PGSC0003DMG400027639, PGSC0003DMG400030543, PGSC0003DMG400020494, PGSC0003DMG400028644, PGSC0003DMG400047341, PGSC0003DMG400004477, PGSC0003DMG400018591, PGSC0003DMG400019384, PGSC0003DMG400025515, PGSC0003DMG400007071, PGSC0003DMG400003339, PGSC0003DMG401022579, PGSC0003DMG400045304, PGSC0003DMG400003053, PGSC0003DMG400036540, PGSC0003DMG400007068, PGSC0003DMG400011414, PGSC0003DMG400010115, PGSC0003DMG400036512,
PGSC0003DMG400030598, PGSC0003DMG400040671, PGSC0003DMG400025599, PGSC0003DMG400038903, PGSC0003DMG400001855, PGSC0003DMG401010896, PGSC0003DMG400012013, PGSC0003DMG400028011, PGSC0003DMG400016651, PGSC0003DMG400001851, PGSC0003DMG402013013, PGSC0003DMG400022376, PGSC0003DMG400006648, PGSC0003DMG403024074, PGSC0003DMG400000738, PGSC0003DMG400028550, PGSC0003DMG400026982, PGSC0003DMG400000655, PGSC0003DMG402000524, PGSC0003DMG400016448, PGSC0003DMG400001980, PGSC0003DMG400022875, PGSC0003DMG402000796, PGSC0003DMG400015885, PGSC0003DMG402004755,
PGSC0003DMG400045654, PGSC0003DMG400021728, PGSC0003DMG400030352, PGSC0003DMG400038446, PGSC0003DMG400000996, PGSC0003DMG401029598, PGSC0003DMG400036325, PGSC0003DMG400001579, PGSC0003DMG400019545, PGSC0003DMG402013505, PGSC0003DMG400018919, PGSC0003DMG400014548, PGSC0003DMG400044383, PGSC0003DMG400024701, PGSC0003DMG400029177, PGSC0003DMG401018599, PGSC0003DMG400008616, PGSC0003DMG400021277, PGSC0003DMG400009957, PGSC0003DMG400044716, PGSC0003DMG400033131, PGSC0003DMG400013977, PGSC0003DMG400011013, PGSC0003DMG400031486, PGSC0003DMG400029380,
PGSC0003DMG400019539, PGSC0003DMG400040974, PGSC0003DMG403008565, PGSC0003DMG400020113, PGSC0003DMG400023358, PGSC0003DMG400017402, PGSC0003DMG400014308, PGSC0003DMG400038468, PGSC0003DMG400014336, PGSC0003DMG400004083, PGSC0003DMG400001382, PGSC0003DMG400036865, PGSC0003DMG400034568, PGSC0003DMG402006561, PGSC0003DMG400003106, PGSC0003DMG400028853, PGSC0003DMG400005344, PGSC0003DMG400046375, PGSC0003DMG400031796, PGSC0003DMG400005015, PGSC0003DMG402008903, PGSC0003DMG400018474, PGSC0003DMG400043298, PGSC0003DMG400010477, PGSC0003DMG400028187,
HRBP1, PGSC0003DMG400000557, PGSC0003DMG400036077, PGSC0003DMG400008572, PGSC0003DMG402013731, PGSC0003DMG400039415, PGSC0003DMG400025093, PGSC0003DMG402008678, PGSC0003DMG400000089, PGSC0003DMG400029550, PGSC0003DMG400033911, PGSC0003DMG400015246, PGSC0003DMG400012613, PGSC0003DMG400000756, PGSC0003DMG400007127, PGSC0003DMG400008259, PGSC0003DMG400016240, PGSC0003DMG400038053, PGSC0003DMG400011264, PGSC0003DMG400001081, PGSC0003DMG400031788, PGSC0003DMG400002518, PGSC0003DMG400032825, PGSC0003DMG400002913, PGSC0003DMG400014774,
PGSC0003DMG400007069, PGSC0003DMG400021384, PGSC0003DMG400016776, PGSC0003DMG400000096, PGSC0003DMG400022206, PGSC0003DMG400020752, PGSC0003DMG400036870, PGSC0003DMG400015290, PGSC0003DMG401009490, PGSC0003DMG400034920, PGSC0003DMG400027726, PGSC0003DMG402032203, PGSC0003DMG400040922, PGSC0003DMG400002274, PGSC0003DMG400018361, PGSC0003DMG400003885, PGSC0003DMG400035308, PGSC0003DMG400022928, PGSC0003DMG400024629, PGSC0003DMG400037539, PGSC0003DMG400019659, PGSC0003DMG400029195, PGSC0003DMG400019853, PGSC0003DMG400035858, PGSC0003DMG400013572,
PGSC0003DMG400043612, PGSC0003DMG400020431, PGSC0003DMG400000555, PGSC0003DMG401009306, PGSC0003DMG400000063, PGSC0003DMG400038655, PGSC0003DMG400013504, PGSC0003DMG400002155, PGSC0003DMG400029489, PGSC0003DMG400023356, PGSC0003DMG400009387, PGSC0003DMG400039208, PGSC0003DMG400004744, PGSC0003DMG400004860, PGSC0003DMG400001052, PGSC0003DMG400028271, PGSC0003DMG400035911, PGSC0003DMG400018704, PGSC0003DMG400017195, PGSC0003DMG400028650, PGSC0003DMG400034802, PGSC0003DMG400043132, PGSC0003DMG400047273, PGSC0003DMG400025747, PGSC0003DMG400030237,
PGSC0003DMG400006478, PGSC0003DMG402031076, PGSC0003DMG400029417, PGSC0003DMG400039501, PGSC0003DMG400044293, PGSC0003DMG400023680, PGSC0003DMG401030700, PGSC0003DMG400010482, PGSC0003DMG400039524, PGSC0003DMG402028917, PGSC0003DMG400022056, PGSC0003DMG400015456, PGSC0003DMG400030519, PGSC0003DMG400006257, PGSC0003DMG400042134, PGSC0003DMG400008708, PGSC0003DMG400015793, PGSC0003DMG400042874, PGSC0003DMG400045211, PGSC0003DMG400014471, PGSC0003DMG400047084, PGSC0003DMG400013441, PGSC0003DMG400037485, PGSC0003DMG400012606, PGSC0003DMG400003812,
PGSC0003DMG400029741, PGSC0003DMG400047057, PGSC0003DMG402012679, PGSC0003DMG400042468, PGSC0003DMG400003330, PGSC0003DMG400009701, PGSC0003DMG400040476, PGSC0003DMG400027692, PGSC0003DMG400006403, PGSC0003DMG400030131, PGSC0003DMG400039478, PGSC0003DMG400044637, PGSC0003DMG400032820, PGSC0003DMG400000489, PGSC0003DMG400021638, PGSC0003DMG400038618, PGSC0003DMG400004412, PGSC0003DMG400001166, PGSC0003DMG400006668, PGSC0003DMG400000862, PGSC0003DMG400027253, PGSC0003DMG400004082, PGSC0003DMG400026101, PGSC0003DMG400011483, PGSC0003DMG400018653,
PGSC0003DMG400019741, PGSC0003DMG400034401, PGSC0003DMG400026338, PGSC0003DMG400025131, PGSC0003DMG400033873, PGSC0003DMG400011816, PGSC0003DMG401026561, PGSC0003DMG400037983, PGSC0003DMG400038806, PGSC0003DMG400024532, PGSC0003DMG400039780, PGSC0003DMG400040928, PGSC0003DMG400019688, PGSC0003DMG400033576, PGSC0003DMG400021664, PGSC0003DMG400014953, PGSC0003DMG400016230, PGSC0003DMG400018636, PGSC0003DMG400013398, PGSC0003DMG400037458, PGSC0003DMG400025105, PGSC0003DMG402022475, PGSC0003DMG400023725, PGSC0003DMG400017227, PGSC0003DMG400024819,
PGSC0003DMG400000060, PGSC0003DMG400026291, PGSC0003DMG400012568, PGSC0003DMG400041600, PGSC0003DMG400022430, PGSC0003DMG400009859, PGSC0003DMG400030472, PGSC0003DMG400046325, PGSC0003DMG400021937, PGSC0003DMG400029062, PGSC0003DMG400030919, PGSC0003DMG400037844, PGSC0003DMG400030413, PGSC0003DMG400042287, PGSC0003DMG400006081, PGSC0003DMG402000895, PGSC0003DMG400017381, PGSC0003DMG400001082, PGSC0003DMG401011794, PGSC0003DMG400028946, PGSC0003DMG400002280, PGSC0003DMG401033888, PGSC0003DMG402030861, PGSC0003DMG400023192, PGSC0003DMG400016225,
PGSC0003DMG400007867, PGSC0003DMG400009211, PGSC0003DMG400002766, PGSC0003DMG401026923, PGSC0003DMG400020160, PGSC0003DMG400044170, PGSC0003DMG400024711, PGSC0003DMG400024335, PGSC0003DMG400005965, PGSC0003DMG400011542, PGSC0003DMG400015842, PGSC0003DMG400038289, PGSC0003DMG400045327, PGSC0003DMG400038293, PGSC0003DMG400030561, PGSC0003DMG400046607, PGSC0003DMG400047317, PGSC0003DMG400002622, PGSC0003DMG400009299, PGSC0003DMG400021431, PGSC0003DMG400019952, PGSC0003DMG400040468, PGSC0003DMG401024549, PGSC0003DMG400001982, PGSC0003DMG400010836,
PGSC0003DMG400045592, PGSC0003DMG400022789, PGSC0003DMG401011522, PGSC0003DMG400024125, PGSC0003DMG400000850, PGSC0003DMG400033087, PGSC0003DMG400034618, TYKY2, PGSC0003DMG401018005, PGSC0003DMG400045972, PGSC0003DMG400040856, PGSC0003DMG400027376, PGSC0003DMG400026393, PGSC0003DMG400017726, PGSC0003DMG400006186, PGSC0003DMG400001761, PGSC0003DMG400018284, MBP10, PGSC0003DMG400015361, PGSC0003DMG400005839, PGSC0003DMG400019288, PGSC0003DMG400026473, PGSC0003DMG400011823, PGSC0003DMG401000019, PGSC0003DMG400027385,
PGSC0003DMG400004162, PGSC0003DMG400043693, PGSC0003DMG400031040, PGSC0003DMG400028533, PGSC0003DMG400007865, PGSC0003DMG400006741, PGSC0003DMG400014892, PGSC0003DMG400022061, PGSC0003DMG400037643, PGSC0003DMG400000297, PGSC0003DMG400008519, PGSC0003DMG400016187, PGSC0003DMG400040160, PGSC0003DMG400024720, PGSC0003DMG400022124, PGSC0003DMG400001079, PGSC0003DMG404009662, PT1, PGSC0003DMG400027959, PGSC0003DMG400016774, PGSC0003DMG400028431, PGSC0003DMG400034546, PGSC0003DMG400006062, PGSC0003DMG400012878, PGSC0003DMG400014538,
PGSC0003DMG400010370, PGSC0003DMG400017116, PGSC0003DMG400004919, PGSC0003DMG400036381, PGSC0003DMG400023909, PGSC0003DMG400009082, PGSC0003DMG400001519, PGSC0003DMG400006232, PGSC0003DMG402009490, PGSC0003DMG400013526, PGSC0003DMG400018166, PGSC0003DMG402006315, PGSC0003DMG400001251, PGSC0003DMG400028124, PGSC0003DMG400040989, PGSC0003DMG400034429, PGSC0003DMG400021439, PGSC0003DMG400010503, PGSC0003DMG400018546, PGSC0003DMG400010833, PGSC0003DMG400033043, PGSC0003DMG402029927, PGSC0003DMG402020927, PGSC0003DMG400005441, PGSC0003DMG400017662,
PGSC0003DMG400008308, PGSC0003DMG400005188, PGSC0003DMG400026344, PGSC0003DMG400025889, PGSC0003DMG400030770, PGSC0003DMG400011788, PGSC0003DMG400013330, PGSC0003DMG400010302, PGSC0003DMG400031750, PGSC0003DMG400007488, PGSC0003DMG400007969, PGSC0003DMG400007141, PGSC0003DMG400019158, PGSC0003DMG400012648, PGSC0003DMG400002502, PGSC0003DMG400011957, PGSC0003DMG400020672, PGSC0003DMG400038094, PGSC0003DMG400034579, PGSC0003DMG400017105, PGSC0003DMG400034543, PGSC0003DMG400029628, PGSC0003DMG400022493, PGSC0003DMG400001865, PGSC0003DMG400037146,
PGSC0003DMG400041214, PGSC0003DMG400028517, PGSC0003DMG400007573, PGSC0003DMG400006173, PGSC0003DMG400007384, PGSC0003DMG400025095, PGSC0003DMG400035836, PGSC0003DMG400030315, PGSC0003DMG400004576, PGSC0003DMG400004532, PGSC0003DMG400019619, PGSC0003DMG400023910, PGSC0003DMG400001342, PGSC0003DMG400037222, PGSC0003DMG400009191, PGSC0003DMG400014307, PGSC0003DMG400035832, PGSC0003DMG400034504, PGSC0003DMG400038427, PGSC0003DMG400000247, PGSC0003DMG400030120, PGSC0003DMG400010310, PGSC0003DMG400019235, PGSC0003DMG400000512, PGSC0003DMG400020866,
PGSC0003DMG400038949, PGSC0003DMG402027913, PGSC0003DMG400024057, PGSC0003DMG400013683, PGSC0003DMG400044461, PGSC0003DMG401000617, PGSC0003DMG400021823, PGSC0003DMG400023127, PGSC0003DMG400028493
